MapMan bin: Vesicle trafficking > Golgi-ER retrograde trafficking > protein cargo receptor activities > cargo receptor (ERV-B)
Species: Selaginella moellendorffii
Database: MapMan bin assignment (PLAZA 5.0)
Identifier: 22.2.2.2
Parent bin: Vesicle trafficking > Golgi-ER retrograde trafficking > protein cargo receptor activities

Genes assigned to this bin (1):
- SMO133G0020
